GDP-alpha-D-mannose biosynthesis in Saccharata proteae CBS 121410

Class: Nucleotide-sugar biosynthesis. Proteins placed by automatic annotation (unreviewed entries).

Sub-pathway: GDP-alpha-D-mannose from alpha-D-mannose 1-phosphate (GTP route)
Step 1 of 1: mannose-1-phosphate guanylyltransferase (EC 2.7.7.13). Genes: K490DRAFT_63674 (A0A6A5YCC2)
  alpha-D-mannose 1-phosphate + GTP + H(+) = GDP-alpha-D-mannose + diphosphate [RHEA:15229]
